One subsystem of EMBL GEMs Kocuria kristinae NBRC 15354, a genome-scale metabolic model of Kocuria kristinae NBRC 15354: 10 reactions and 8 genes.
The model file names no subsystems; reactions are grouped by the subsystem or pathway that their identifiers have in BiGG, VMH, KEGG or MetaCyc, so a group may be only a fragment of its pathway.

1. Glucose 6-phosphate dehydrogenase, EC 1.1.1.49
   D-Glucose 6-phosphate + Nicotinamide adenine dinucleotide phosphate <=> 6-phospho-D-glucono-1,5-lactone + H+ + Nicotinamide adenine dinucleotide phosphate - reduced  (cytosol)
   Genes: WP_058731204.1 or WP_061225386.1

2. 6-phosphogluconolactonase, EC 3.1.1.31
   6-phospho-D-glucono-1,5-lactone + H2O => 6-Phospho-D-gluconate + H+  (cytosol)
   Genes: pgl [WP_058748412_1]

3. Phosphogluconate dehydrogenase, EC 1.1.1.44
   6-Phospho-D-gluconate + Nicotinamide adenine dinucleotide phosphate => CO2 + Nicotinamide adenine dinucleotide phosphate - reduced + D-Ribulose 5-phosphate  (cytosol)
   Genes: WP_061224966.1

4. Ribulose 5-phosphate 3-epimerase, EC 5.1.3.1
   D-Ribulose 5-phosphate <=> D-Xylulose 5-phosphate  (cytosol)
   Genes: WP_058730310.1

5. Transketolase, EC 2.2.1.1
   Alpha-D-Ribose 5-phosphate + D-Xylulose 5-phosphate <=> Glyceraldehyde 3-phosphate + Sedoheptulose 7-phosphate  (cytosol)
   Genes: WP_058731197.1

6. Transaldolase, EC 2.2.1.2
   Glyceraldehyde 3-phosphate + Sedoheptulose 7-phosphate <=> D-Erythrose 4-phosphate + D-Fructose 6-phosphate  (cytosol)
   Genes: WP_058731198.1

7. Transketolase, EC 2.2.1.1
   D-Erythrose 4-phosphate + D-Xylulose 5-phosphate <=> D-Fructose 6-phosphate + Glyceraldehyde 3-phosphate  (cytosol)
   Genes: WP_058731197.1

8. Ribose-5-phosphate isomerase, EC 5.3.1.6
   Alpha-D-Ribose 5-phosphate <=> D-Ribulose 5-phosphate  (cytosol)
   Genes: WP_061225669.1

9. Glucose 6 phosphate isomerase, EC 5.3.1.9
   D-Glucose 6-phosphate <=> Beta D glucose 6 phosphate  (cytosol)

10. Beta-D-Glucose-6-phosphate NADP+ 1-oxoreductase, EC 1.1.1.49
   Nicotinamide adenine dinucleotide phosphate + Beta D glucose 6 phosphate => 6-phospho-D-glucono-1,5-lactone + H+ + Nicotinamide adenine dinucleotide phosphate - reduced  (cytosol)
   Genes: WP_061225386.1

Subsystem: Pentose phosphate pathway